Glycolysis in Marinobacterium stanieri

Class: Carbohydrate degradation. Proteins placed by automatic annotation (unreviewed entries).

Sub-pathway: D-glyceraldehyde 3-phosphate and glycerone phosphate from D-glucose
Step 2 of 4: glucose-6-phosphate isomerase (EC 5.3.1.9). Genes: pgi (SAMN05421647_10275, A0A1N6PW61)
  alpha-D-glucose 6-phosphate = beta-D-fructose 6-phosphate [RHEA:11816]
Step 3 of 4: 6-phosphofructokinase (EC 2.7.1.11). Genes: pfkA (SAMN05421647_111139, A0A1N6WSQ2)
  beta-D-fructose 6-phosphate + ATP = beta-D-fructose 1,6-bisphosphate + ADP + H(+) [RHEA:16109]
Step 4 of 4: fructose-bisphosphate aldolase (EC 4.1.2.13). Genes: SAMN05421647_105136 (A0A1N6T4X8)
  beta-D-fructose 1,6-bisphosphate = D-glyceraldehyde 3-phosphate + dihydroxyacetone phosphate [RHEA:14729]

Sub-pathway: D-glyceraldehyde 3-phosphate from glycerone phosphate
Step 1 of 1: triose-phosphate isomerase (EC 5.3.1.1). Genes: tpiA (SAMN05421647_11510, A0A1N6XNJ4)
  D-glyceraldehyde 3-phosphate = dihydroxyacetone phosphate [RHEA:18585]

Sub-pathway: pyruvate from D-glyceraldehyde 3-phosphate
Step 2 of 5: phosphoglycerate kinase (EC 2.7.2.3). Genes: pgk (SAMN05421647_105135, A0A1N6T4Q0)
  (2R)-3-phosphoglycerate + ATP = (2R)-3-phospho-glyceroyl phosphate + ADP [RHEA:14801]
Step 3 of 5: phosphoglycerate mutase (2,3-diphosphoglycerate-dependent) (EC 5.4.2.11); phosphoglycerate mutase (2,3-diphosphoglycerate-independent) (EC 5.4.2.12). Genes: gpmI (SAMN05421647_1056, A0A1N6SWP2)
  (2R)-2-phosphoglycerate = (2R)-3-phosphoglycerate [RHEA:15901]
Step 4 of 5: phosphopyruvate hydratase (EC 4.2.1.11). Genes: eno (SAMN05421647_108154, A0A1N6VBV4)
  (2R)-2-phosphoglycerate = phosphoenolpyruvate + H2O [RHEA:10164]
Step 5 of 5: pyruvate kinase (EC 2.7.1.40). Genes: SAMN05421647_109209 (A0A1N6VZI6)
  pyruvate + ATP = phosphoenolpyruvate + ADP + H(+) [RHEA:18157]
